Heme O biosynthesis in Congregibacter litoralis KT71

Class: Porphyrin-containing compound metabolism. Proteins placed by automatic annotation (unreviewed entries).

Sub-pathway: heme O from protoheme
Step 1 of 1: heme o synthase (EC 2.5.1.141). Genes: cyoE (KT71_04605, A4A918)
  heme b + (2E,6E)-farnesyl diphosphate + H2O = Fe(II)-heme o + diphosphate [RHEA:28070]
